A KEGG organism pathway
Organism: Mycobacterium branderi (Prokaryotes > Bacteria > Actinomycetota > Mycobacterium)
Projected from a reference pathway through KEGG orthologs, so not all of it need apply to this organism.

Reactions:
* 1-Hydroxymethylnaphthalene => 1-Naphthaldehyde. 1-Hydroxymethylnaphthalene + NAD+ <=> 1-Naphthaldehyde + NADH + H+ (R06917, EC 1.1.1.1). Catalysed by alcohol dehydrogenase: MBRA_42040; S-(hydroxymethyl)glutathione dehydrogenase / alcohol dehydrogenase: MBRA_34280, MBRA_13480, adhB (MBRA_21570); alcohol dehydrogenase, propanol-preferring: adhA (MBRA_39240).
* (2-Naphthyl)methanol => 2-Naphthaldehyde. (2-Naphthyl)methanol + NAD+ <=> 2-Naphthaldehyde + NADH + H+ (R06927, EC 1.1.1.1). Catalysed by alcohol dehydrogenase: MBRA_42040; S-(hydroxymethyl)glutathione dehydrogenase / alcohol dehydrogenase: MBRA_34280, MBRA_13480, adhB; alcohol dehydrogenase, propanol-preferring: adhA.

Name of this pathway: Naphthalene degradation - Mycobacterium branderi
KEGG pathway mbrd00626
Class: Metabolism > Xenobiotics biodegradation and metabolism
